One subsystem of EMBL GEMs Micromonospora inyonensis DSM 46123, a genome-scale metabolic model of Micromonospora inyonensis DSM 46123: 7 reactions and 4 genes.
The model file names no subsystems; reactions are grouped by the subsystem or pathway that their identifiers have in BiGG, VMH, KEGG or MetaCyc, so a group may be only a fragment of its pathway.

reaction | equation | compartment | EC | gene rule | PMID
4 Hydroxyphenylpyruvateoxygen oxidoreductase | 3-(4-Hydroxyphenyl)pyruvate + O2 => CO2 + Homogentisate | cytosol | 1.13.11.27 | WP_091458650.1 | -
Homogentisateoxygen 1 2 oxidoreductase  decyclizing | O2 + Homogentisate => H+ + 4 Maleylacetoacetate | cytosol | 1.13.11.5 | - | -
Maleylacetoacetate isomerase | 4 Maleylacetoacetate => 4 Fumarylacetoacetate | cytosol | 5.2.1.2 | - | -
Fumarylacetoacetase | H2O + 4 Fumarylacetoacetate => Acetoacetate + Fumarate + H+ | cytosol | 3.7.1.2 | WP_091452729.1 | -
4 carboxy 2 hydroxymuconate 6 semialdehyde dehydrogenase | H2O + Nicotinamide adenine dinucleotide + 2-Hydroxy-5-carboxymethylmuconate-Semialdehyde => 2 H+ + Nicotinamide adenine dinucleotide - reduced + 5-Carboxymethyl-2-hydroxymuconate | cytosol | 1.2.1.60 | - | -
2-hydroxyhepta-2,4-diene-1,7-dioate isomerase | 2-Hydroxyhepta-2-4-dienedioate <=> 2-Oxohept-3-ene-1,7-dioate | cytosol | - | WP_091458254.1 or WP_091460970.1 | -
2-oxo-hept-3-ene-1,7-dioate hydratase | H2O + 2-Oxohept-3-ene-1,7-dioate => 2,4-Dihydroxyhept-2-enedioate | cytosol | 4.2.1.- | - | -

Genes: WP_091458650.1, WP_091452729.1, WP_091458254.1, WP_091460970.1

Subsystem: Tyrosine metabolism